ecModel_batch (Yeast-Species-GEMs, ec_Tetrapisispora_blattae_GEM), a genome-scale metabolic model of Henningerozyma blattae: subsystems with one or two reactions

Cell cycle - yeast
1. acid phosphatase (secreted), EC 3.1.3.2
   FMN + H2O -> phosphate + riboflavin  (extracellular)
   Genes: PHO11 [YAR071W] or PHO3 [YBR092C] or PHO12 [YHR215W]

Various types of N-glycan biosynthesis
1. alpha 1,2-mannosyltransferase, EC 2.4.1.-
   beta-D-mannosyldiacetylchitobiosyldiphosphodolichol + GDP-alpha-D-mannose -> alpha-D-mannosyl-beta-D-mannosyldiacetylchitobiosyldiphosphodolichol + GDP + H+  (Golgi)
   Genes: KTR4 [I2GYU6_TETBL] or KTR3 [I2H8D2_TETBL] or YUR1 [I2H3W5_TETBL] or KTR2 [YKR061W] or KTR5 [I2GZ76_TETBL] or KTR1 [I2GXY5_TETBL] or KTR6 [I2H8B6_TETBL]
2. beta-1,4 mannosyltransferase, EC 2.4.1.142
   GDP-alpha-D-mannose + N,N'-diacetylchitobiosyldiphosphodolichol -> beta-D-mannosyldiacetylchitobiosyldiphosphodolichol + GDP  (cytoplasm)
   Genes: ALG1 [I2H7U0_TETBL]

Other types of O-glycan biosynthesis
1. alpha 1,2-mannosyltransferase, EC 2.4.1.-
   beta-D-mannosyldiacetylchitobiosyldiphosphodolichol + GDP-alpha-D-mannose -> alpha-D-mannosyl-beta-D-mannosyldiacetylchitobiosyldiphosphodolichol + GDP + H+  (Golgi)
   Genes: KTR4 [I2GYU6_TETBL] or KTR3 [I2H8D2_TETBL] or YUR1 [I2H3W5_TETBL] or KTR2 [YKR061W] or KTR5 [I2GZ76_TETBL] or KTR1 [I2GXY5_TETBL] or KTR6 [I2H8B6_TETBL]
2. dolichyl-phosphate-mannose--protein mannosyltransferase, EC 2.4.1.109
   dolichyl D-mannosyl phosphate -> dolichyl phosphate + H+ + mannan  (endoplasmic reticulum)
   Genes: (PMT2 [YAL023C] and PMT1 [I2GZ46_TETBL]) or PMT5 [YDL093W] or PMT4 [I2GXJ3_TETBL] or PMT3 [YOR321W]

Mannose type O-glycan biosynthesis
1. dolichyl-phosphate-mannose--protein mannosyltransferase, EC 2.4.1.109
   dolichyl D-mannosyl phosphate -> dolichyl phosphate + H+ + mannan  (endoplasmic reticulum)
   Genes: (PMT2 [YAL023C] and PMT1 [I2GZ46_TETBL]) or PMT5 [YDL093W] or PMT4 [I2GXJ3_TETBL] or PMT3 [YOR321W]

Taurine and hypotaurine metabolism
1. g-glutamyltransferase, EC 2.3.2.2, 3.4.19.13
   glutathione + L-alanine -> L-cysteinylglycine + L-gamma-glutamyl-L-alanine  (cytoplasm)
   Genes: ECM38 [I2GXB4_TETBL]
2. glutamate dehydrogenase (NAD) (No1)
   H2O + L-glutamate + NAD + 1.1574e-05 prot_I2GXR7 -> 2-oxoglutarate + ammonium + H+ + NADH  (cytoplasm)
   Genes: GDH2 [I2GXR7_TETBL]

Carbapenem biosynthesis
1. glutamate 5-kinase, EC 2.7.2.11
   ATP + L-glutamate -> ADP + L-gamma-glutamyl phosphate  (cytoplasm)
   Genes: PRO1 [I2GVE0_TETBL]
2. glutamate-5-semialdehyde dehydrogenase, EC 1.2.1.41
   H+ + L-gamma-glutamyl phosphate + NADPH -> L-glutamic 5-semialdehyde + NADP(+) + phosphate  (cytoplasm)
   Genes: PRO2 [I2H4J1_TETBL]